Organism: Thermomonospora umbrina. Proteins placed by automatic annotation (unreviewed entries).

Member: phosphatidylglycerol--prolipoprotein diacylglyceryl transferase (EC 2.5.1.145). Genes: lgt (DFJ69_5276, A0A3D9SYY2)
  L-cysteinyl-[prolipoprotein] + a 1,2-diacyl-sn-glycero-3-phospho-(1'-sn-glycerol) = an S-1,2-diacyl-sn-glyceryl-L-cysteinyl-[prolipoprotein] + sn-glycerol 1-phosphate + H(+) [RHEA:56712]

Pathway: lipoprotein biosynthesis (diacylglyceryl transfer) (protein modification) in Thermomonospora umbrina.
